Tight junction - Takifugu rubripes (torafugu)
KEGG pathway tru04530
Organism: Takifugu rubripes (torafugu) (Eukaryotes > Animals > Fishes > other Teleostei)
The steps and any description are KEGG's general ones. This genome's genes are matched to them by orthology.
Class: Cellular Processes > Cellular community - eukaryotes

Tight junctions (TJs) are essential for establishing a selectively permeable barrier to diffusion through the paracellular space between neighboring cells. TJs are composed of at least three types of transmembrane protein -occludin, claudin and junctional adhesion molecules (JAMs)- and a cytoplasmic 'plaque' consisting of many different proteins that form large complexes. These are proposed to be involved in junction assembly, barrier regulation, cell polarity, gene transcription, and other pathways.

## Interactions and regulation (reference wiring, genes placed by orthology)
Key: -> activation, -| inhibition, => induced expression, =| repressed expression, --- binding, -+- dissociation, ..> indirect effect, -/- lost interaction, ... state change.
crb3a --- pard6gb/pard6b/pard6a; pals1a/pals1b
pard6gb/pard6b/pard6a --- pals1a/pals1b; prkci/prkcz
prkci/prkcz --- amot/amotl2
prkci/prkcz -> pard3aa; llgl1/llgl2 (phosphorylation)
amot/amotl2 -| arhgap17a/arhgap17b
arhgap17a/arhgap17b -| cdc42l/cdc42/101073733 [CDC42]; rac1/101067160 [RAC1]
pard3aa -| 101079238 [TIAM1]/101072336 [TIAM1]
101079238 [TIAM1]/101072336 [TIAM1] -> rac1/101067160 [RAC1]
llgl1/llgl2 --- dlg1b/101067056 [DLG1]; scrib
pals1a/pals1b --- mpp4/105419928 [MPP4]; patj; mpdz/105419919 [MPDZ]
patj --- amot/amotl2
mpdz/105419919 [MPDZ] --- amot/amotl2
cdc42l/cdc42/101073733 [CDC42] -> pard6gb/pard6b/pard6a
ppp2cab group (ppp2cab, ppp2cb, ppp2r1bb, ppp2r2d, ppp2r2ba, ppp2r2ab, ppp2r2ca, 101068762 [PPP2R2], 101061085 [PPP2R2]) -| prkci/prkcz (dephosphorylation)
nf2b/nf2a -| amot/amotl2
cldn34a group (cldn34a, cldn20, cldni, cldn15a, cldnk, cldn5b, cldn10l2, cldn11a, cldn10d, cldn10e, cldn23l, cldn23.1, cldnf, cldne, cldnj, cldn3a, cldn5c, cldn27a, cldn11b, cldn8.1, cldn8.2, cldn2, cldn30d, cldnd, cldn29, cldn30c, cldn3d, cldn3c, cldn7, cldn26, cldn5a, cldn1, cldn18, cldn33b, cldn19, cldn15la, cldn7a, cldn35, cldn12, 101074489 [CLDN], 105416804 [CLDN], 101063270 [CLDN], 101078063 [CLDN], 101072119 [CLDN], 101074127 [CLDN], 101075086 [CLDN], 105417471 [CLDN], 101079915 [CLDN], 101079688 [CLDN], 101067711 [CLDN], 101075935 [CLDN], 101070637 [CLDN], 115248182 [CLDN], 115246461 [CLDN]) --- cldn34a group
cldn34a group --- tjp3; pard3aa; tjp1b/tjp1a
tjp3 --- patj
tjp1b/tjp1a --- tjap1
tjap1 --- the complex of dlg3 + dlg2
tjp1b/tjp1a --- cgna/cgnb; cgnl1/101072555 [CGNL1]
cgna/cgnb -> gata4
cgna/cgnb -| arhgef2/arhgef2b/115251698 [ARHGEF2]
arhgef2/arhgef2b/115251698 [ARHGEF2] -> rhoab/101070117 [RHOA]/101076147 [RHOA]
rhoab/101070117 [RHOA]/101076147 [RHOA] -> gata4
gata4 => cldn34a group
cgnl1/101072555 [CGNL1] -| arhgef2/arhgef2b/115251698 [ARHGEF2]
ocln1 group (ocln1, oclna, 101071307 [OCLN], 101068432 [OCLN], 115247549 [OCLN]) --- ocln1 group
ocln1 group --- pard3aa; tjp1b/tjp1a
f11r.1 group (f11r.1, jam2b, jam2a, jam3a, jam3b) --- f11r.1 group
f11r.1 group --- pard3aa; tjp1b/tjp1a
101071119 [BVES]/115248628 [BVES] --- 101071119 [BVES]/115248628 [BVES]
101071119 [BVES]/115248628 [BVES] --- tjp1b/tjp1a
nedd4a/nedd4l ubiquitinates dlg3
marveld3/101065028 [MARVELD3]/115247210 [MARVELD3] --- marveld3/101065028 [MARVELD3]/115247210 [MARVELD3]
cftr --- tjp1b/tjp1a; nherf1b/slc9a3r1
nherf1b/slc9a3r1 --- ezrb group (ezrb, ezra, msna, 101072012 [RDX], 101062757 [RDX], 101068079 [MSN])
ezrb group --- actb2/actb1/101069102 [ACTB_G1]
hspa4a/hspa4b -| tjp1b/tjp1a
mapk8b group (mapk8b, mapk8a, mapk10, mapk9) -> jun (phosphorylation)
the complex of cdk4 + sympk --- cdk4
the complex of cdk4 + sympk -> ccnd1
the complex of cdk4 + sympk => pcna
the complex of cdk4 + sympk =| 101074842 [ERBB2]/115246515 [ERBB2]; runx1
Calcium cation -> map3k5/101071039 [MAP3K5]
map3k5/101071039 [MAP3K5] -> map2k7
map2k7 -> mapk8b group
mapk8b group -> src
src -> tjp1b/tjp1a; ocln1 group (phosphorylation)
prkcea/101067313 [PRKCE] -> ezrb group (phosphorylation)
tjp1b/tjp1a --- cttn/hcls1; vasp/101062854 [VASP]
cgna/cgnb --- arhgef18a/arhgef18b
arhgef18a/arhgef18b -> rhoab/101070117 [RHOA]/101076147 [RHOA]
arhgef18a/arhgef18b --- patj
rhoab/101070117 [RHOA]/101076147 [RHOA] -> rock1/rock2a/101067715 [ROCK2]
rock1/rock2a/101067715 [ROCK2] -> myl2a/myl2b
cttn/hcls1 --- actr2b group (actr2b, arpc5b, arpc4, arpc3, arpc1b, arpc1a, arpc2, 101079033 [ACTR2], 101074914 [ACTR3], 101066039 [ACTR3], 101062581 [ARPC5], 101066900 [ARPC4], 101079431 [ARPC1A_B], 115250773 [ARPC2]); actb2/actb1/101069102 [ACTB_G1]; whamm/101071646 [WAS]
ppp2cab group -| ocln1 group (dephosphorylation)
the complex of actr2b group + actb2/actb1/101069102 [ACTB_G1] + whamm/101071646 [WAS] --- actr2b group
pard3aa -> patj
rab13 -| prkacaa group (prkacaa, prkacbb, prkacba, 101067856 [PKA])
prkacaa group -> vasp/101062854 [VASP] (phosphorylation)
igsf5b/igsf5a --- igsf5b/igsf5a
igsf5b/igsf5a --- magi1b/101076482 [AIP3]
magi1b/101076482 [AIP3] --- synpo; actn1/actn4
actn1/actn4 --- micall2a/micall2b
micall2a/micall2b --- rab8a group (rab8a, rab8b, 101063247 [RAB8A], 101064738 [RAB8B]); rab13
prkci/prkcz -| epb41l4b (phosphorylation)
prkci/prkcz --- pard6gb/pard6b/pard6a
prkci/prkcz -> stk11 (phosphorylation)
epb41l4b -> arhgef18a/arhgef18b
stk11 -> prkaa2 group (prkaa2, prkaa1, prkab1b, prkab2, prkab1a, prkag3b, prkag3a, prkag2, prkag1, 101071631 [PRKAG]) (phosphorylation)
stk11 -> arhgef18a/arhgef18b
prkaa2 group -> myl2a/myl2b (phosphorylation, indirect effect)
myl2a/myl2b -> myh11b group (myh11b, myh9, myh11a, myl6, myl9b, myl12.2, myl12.1, 101062147 [MYH9s], 101065564 [MYH9s], 777991 [MYH9s], 101062528 [MYL6])
actb2/actb1/101069102 [ACTB_G1] --- synpo; actn1/actn4
marveld2a/101061678 [MARVELD2]/101071077 [MARVELD2] --- marveld2a/101061678 [MARVELD2]/101071077 [MARVELD2]
marveld2a/101061678 [MARVELD2]/101071077 [MARVELD2] --- tjp1b/tjp1a; tuba5 group (tuba5, tuba1c, 101061990 [TUBA], 101067763 [TUBA], 101061790 [TUBA], 101079025 [TUBA], 101062302 [TUBA], 101072310 [TUBA], 101074770 [TUBA], 101063283 [TUBA], 101067442 [TUBA], 101067523 [TUBA], 101074678 [TUBA], 105418721 [TUBA], 101066234 [TUBA], 105419347 [TUBA], 101072673 [TUBA], 115249092 [TUBA], 115249138 [TUBA])
tuba5 group -> cdc42l/cdc42/101073733 [CDC42]
cdc42l/cdc42/101073733 [CDC42] -> whamm/101071646 [WAS]
whamm/101071646 [WAS] --- actr2b group; actb2/actb1/101069102 [ACTB_G1]
actr2b group --- actb2/actb1/101069102 [ACTB_G1]
tjp1b/tjp1a --- tuba5 group
f11r.1 --- f11r.1
f11r.1 --- afdnb/afdna
afdnb/afdna --- tjp1b group (tjp1b, tjp1a, tjp2a, tjp2b); rap1aa/101064935 [RAP1A]
rap1aa/101064935 [RAP1A] -> 101061453 [ITGB1]/101067303 [ITGB1] (indirect effect)
tjp1b group --- rapgef2b
rapgef2b -> rap2c
rap2c -| rhoab/101070117 [RHOA]/101076147 [RHOA]
f11r.1 --- rapgef6; tjp1b group
rapgef6 -> rap1aa/101064935 [RAP1A]

## Genes
crb3a (105416459): protein crumbs homolog 3 [K06090]
cldn34a (101067187): claudin-34 [K06087]
cldn20 (105418062): claudin-20 [K06087]
101074489: claudin-10 [K06087]
cldni (101064239): claudin-4 [K06087]
cldn15a (101062178): claudin-15 [K06087]
cldnk (101068746): claudin-4 [K06087]
cldn5b (101072386): claudin-5 [K06087]
105416804: putative claudin-24 [K06087]
cldn10l2 (101077835): claudin-10-like [K06087]
101063270: claudin-10 isoform X2 [K06087]
101078063: claudin-10 [K06087]
cldn11a (101065049): claudin-11 [K06087]
cldn10d (101072996): claudin-10 [K06087]
cldn10e (101073215): claudin-10 isoform X2 [K06087]
cldn23l (105418560): claudin-23 [K06087]
cldn23.1 (101061109): claudin-23 [K06087]
cldnf (101074578): claudin-4 [K06087]
cldne (101075528): claudin-4 [K06087]
cldnj (101074797): claudin-4 isoform X2 [K06087]
101072119: claudin-17 [K06087]
cldn3a (101074865): claudin-3 [K06087]
101074127: claudin-3 [K06087]
cldn5c (101074352): claudin-4 [K06087]
101075086: claudin-4 [K06087]
cldn27a (101075311): claudin-4 [K06087]
cldn11b (101068982): claudin-11 [K06087]
cldn8.1 (101073605): claudin-8 [K06087]
cldn8.2 (101071893): claudin-8 [K06087]
cldn2 (101066951): claudin-14 [K06087]
cldn30d (101079463): claudin-4 [K06087]
105417471: claudin-4 [K06087]
cldnd (101070141): claudin-like protein ZF-A89 [K06087]
cldn29 (101070371): claudin-4 [K06087]
101079915: claudin-4 [K06087]
cldn30c (101070604): claudin-4 [K06087]
cldn3d (101070831): claudin-4 [K06087]
cldn3c (101071057): claudin-3 [K06087]
101079688: claudin-4 isoform X1 [K06087]
cldn7 (101078104): claudin-7 [K06087]
101067711: claudin-15 isoform X2 [K06087]
cldn26 (101078420): putative claudin-24 [K06087]
cldn5a (101064656): claudin-5 [K06087]
cldn1 (101065380): claudin-1 [K06087]
cldn18 (101064208): claudin-18 [K06087]
cldn33b (101066964): putative claudin-24 [K06087]
cldn19 (101074604): claudin-19 isoform X1 [K06087]
cldn15la (101068555): claudin-15 [K06087]
101075935: claudin-19 [K06087]
cldn7a (101074608): claudin-7-A [K06087]
101070637: claudin-9-like [K06087]
cldn35 (105417191): claudin-9 [K06087]
115248182: claudin-7-A-like [K06087]
115246461: claudin-14-like [K06087]
cldn12 (105416698): claudin-12 [K06087]
ocln1 (101061452): occludin-like isoform X1 [K06088]
oclna (101066033): occludin-like [K06088]
101071307: occludin [K06088]
101068432: occludin-like [K06088]
115247549: occludin-like [K06088]
f11r.1 (101074136): junctional adhesion molecule A [K06089]
jam2b (101074464): junctional adhesion molecule B-like [K06735]
jam2a (101066342): junctional adhesion molecule B isoform X1 [K06735]
jam3a (101068475): junctional adhesion molecule C [K06785]
jam3b (101063296): junctional adhesion molecule C-like [K06785]
101071119: blood vessel epicardial substance [K21108]
115248628: blood vessel epicardial substance-like [K21108]
101073733: cell division control protein 42 homolog isoform X1 [K04393]
cdc42l (101068145): cell division control protein 42 homolog [K04393]
cdc42 (101067723): cell division control protein 42 homolog isoform X1 [K04393]
pard6gb (101073683): partitioning defective 6 homolog gamma [K06093]
pard6b (101076234): partitioning defective 6 homolog beta [K06093]
pard6a (105418538): partitioning defective 6 homolog alpha-like isoform X1 [K06093]
pals1a (101062525): MAGUK p55 subfamily member 5-A-like [K06091]
pals1b (101079240): MAGUK p55 subfamily member 5 isoform X2 [K06091]
mpp4 (101070435): MAGUK p55 subfamily member 4 isoform X1 [K21109]
105419928: MAGUK p55 subfamily member 4-like isoform X1 [K21109]
tjp3 (101070237): tight junction protein ZO-3 isoform X3 [K06097]
patj (101079719): inaD-like protein isoform X1 [K06092]
105419919: multiple PDZ domain protein-like isoform X1 [K06095]
mpdz (101078693): LOW QUALITY PROTEIN: multiple PDZ domain protein [K06095]
prkcz (105419958): protein kinase C zeta type [K18952; EC 2.7.11.13]
prkci (101080003): protein kinase C iota type [K06069; EC 2.7.11.13]
amot (101079837): angiomotin-like [K16819]
amotl2 (101063691): angiomotin-like protein 2 [K06104]
arhgap17a (101065638): rho GTPase-activating protein 17 isoform X1 [K20638]
arhgap17b (101075514): rho GTPase-activating protein 17 isoform X1 [K20638]
rac1 (101063410): ras-related C3 botulinum toxin substrate 1 [K04392]
101067160: ras-related C3 botulinum toxin substrate 1-like [K04392]
nf2b (101073618): merlin-like [K16684]
nf2a (101065777): merlin isoform X1 [K16684]
llgl1 (101077214): lethal(2) giant larvae protein homolog 1 isoform X1 [K06094]
llgl2 (101061910): lethal(2) giant larvae protein homolog 2 isoform X1 [K06094]
dlg1b (101063550): disks large homolog 1 isoform X1 [K12076]
101067056: discs large homolog 1-like protein isoform X4 [K12076]
scrib (101068159): protein scribble homolog isoform X15 [K16175]
ppp2cab (101068850): serine/threonine-protein phosphatase 2A catalytic subunit alpha isoform [K04382; EC 3.1.3.16]
ppp2cb (101065017): serine/threonine-protein phosphatase 2A catalytic subunit beta isoform [K04382; EC 3.1.3.16]
ppp2r1bb (101075238): serine/threonine-protein phosphatase 2A 65 kDa regulatory subunit A beta isoform [K03456]
ppp2r2d (101064532): serine/threonine-protein phosphatase 2A 55 kDa regulatory subunit B delta isoform [K04354]
101068762: serine/threonine-protein phosphatase 2A 55 kDa regulatory subunit B gamma isoform isoform X2 [K04354]
ppp2r2ba (101067566): serine/threonine-protein phosphatase 2A 55 kDa regulatory subunit B beta isoform isoform X2 [K04354]
101061085: serine/threonine-protein phosphatase 2A 55 kDa regulatory subunit B alpha isoform-like [K04354]
ppp2r2ab (101071776): serine/threonine-protein phosphatase 2A 55 kDa regulatory subunit B alpha isoform [K04354]
ppp2r2ca (101064734): serine/threonine-protein phosphatase 2A 55 kDa regulatory subunit B gamma isoform-like [K04354]
pard3aa (101067082): partitioning defective 3 homolog isoform X5 [K04237]
101079238: T-lymphoma invasion and metastasis-inducing protein 1 isoform X1 [K05731]
101072336: LOW QUALITY PROTEIN: T-lymphoma invasion and metastasis-inducing protein 1-like [K05731]
tjp1b (101073904): tight junction protein ZO-1-like isoform X1 [K05701]
tjp1a (101069449): tight junction protein ZO-1-like isoform X1 [K05701]
tjap1 (101072987): tight junction-associated protein 1 [K06105]
dlg2 (101064665): disks large homolog 2 isoform X11 [K12075]
dlg3 (101070759): disks large homolog 3 isoform X2 [K21098]
nedd4a (101074061): E3 ubiquitin-protein ligase NEDD4 isoform X4 [K10591; EC 2.3.2.26]
nedd4l (101075517): E3 ubiquitin-protein ligase NEDD4-like isoform X3 [K13305; EC 2.3.2.26]
cgna (101070816): cingulin isoform X1 [K06102]
cgnb (101075973): cingulin-like [K06102]
cgnl1 (101072934): cingulin-like protein 1 isoform X1 [K21110]
101072555: cingulin-like protein 1 isoform X1 [K21110]
arhgef2 (101073609): rho guanine nucleotide exchange factor 2 isoform X1 [K12791]
arhgef2b (101075812): rho guanine nucleotide exchange factor 2-like [K12791]
115251698: LOW QUALITY PROTEIN: rho guanine nucleotide exchange factor 2-like [K12791]
rhoab (101064166): rho-related GTP-binding protein RhoA-B-like [K04513]
101070117: rho-related GTP-binding protein RhoA-C-like [K04513]
101076147: transforming protein RhoA [K04513]
gata4 (101079239): transcription factor GATA-4 [K09183]
marveld3 (101070683): MARVEL domain-containing protein 3 isoform X2 [K21099]
101065028: uncharacterized protein LOC101065028 [K21099]
115247210: uncharacterized protein LOC115247210 [K21099]
mapk8b (101073575): mitogen-activated protein kinase 8 isoform X1 [K04440; EC 2.7.11.24]
mapk8a (101070190): mitogen-activated protein kinase 8 isoform X3 [K04440; EC 2.7.11.24]
mapk10 (101067839): mitogen-activated protein kinase 10 isoform X2 [K04440; EC 2.7.11.24]
mapk9 (101078548): mitogen-activated protein kinase 9 [K04440; EC 2.7.11.24]
jun (101077059): transcription factor Jun [K04448]
jun (101064806): transcription factor AP-1 [K04448]
cftr (492310): cystic fibrosis transmembrane conductance regulator [K05031; EC 5.6.1.6]
cdk4 (101063081): cyclin-dependent kinase 4 [K02089; EC 2.7.11.22]
sympk (101078518): symplekin [K06100]
pcna (101076907): proliferating cell nuclear antigen [K04802]
ccnd1 (101061278): G1/S-specific cyclin-D1 [K04503]
101074842: receptor tyrosine-protein kinase erbB-2 [K05083; EC 2.7.10.1]
115246515: LOW QUALITY PROTEIN: receptor tyrosine-protein kinase erbB-2-like [K05083; EC 2.7.10.1]
runx1 (100049631): runt-related transcription factor 1 [K08367]
hspa4a (101062856): heat shock 70 kDa protein 4-like [K09489]
hspa4b (101062258): heat shock 70 kDa protein 4 [K09489]
nherf1b (101067452): Na(+)/H(+) exchange regulatory cofactor NHE-RF1-like [K13365]
slc9a3r1 (101076548): Na(+)/H(+) exchange regulatory cofactor NHE-RF1 isoform X1 [K13365]
ezrb (101073621): radixin-like [K08007]
ezra (101078436): ezrin-like [K08007]
101072012: radixin [K05762]
101062757: radixin-like [K05762]
101068079: moesin-like isoform X2 [K05763]
msna (101079839): moesin [K05763]
101067313: protein kinase C epsilon type isoform X1 [K18050; EC 2.7.11.13]
prkcea (101073327): LOW QUALITY PROTEIN: protein kinase C epsilon type [K18050; EC 2.7.11.13]
101069102: actin, cytoplasmic 3 [K05692]
actb2 (101073736): actin, cytoplasmic 1 [K05692]
actb1 (101079312): actin, cytoplasmic 2 [K05692]
cacna1da (101070235): voltage-dependent L-type calcium channel subunit alpha-1D-like isoform X9 [K04851]
cacna1db (101066777): voltage-dependent L-type calcium channel subunit alpha-1D [K04851]
101071039: mitogen-activated protein kinase kinase kinase 5-like isoform X1 [K04426; EC 2.7.11.25]
map3k5 (101061432): mitogen-activated protein kinase kinase kinase 5 [K04426; EC 2.7.11.25]
map2k7 (101064650): dual specificity mitogen-activated protein kinase kinase 7 isoform X1 [K04431; EC 2.7.12.2]
src (101065281): proto-oncogene tyrosine-protein kinase Src isoform X4 [K05704; EC 2.7.10.2]
src (101078636): proto-oncogene tyrosine-protein kinase Src isoform X1 [K05704; EC 2.7.10.2]
cttn (101064862): src substrate cortactin [K06106]
hcls1 (101076067): src substrate cortactin-like isoform X1 [K06106]
actr2b (101062388): actin-related protein 2 [K17260]
101079033: actin-related protein 2-like [K17260]
101074914: actin-related protein 3-like [K18584]
101066039: actin-related protein 3 [K18584]
101079431: actin-related protein 2/3 complex subunit 1A-A-like [K05757]
arpc1b (101078408): actin-related protein 2/3 complex subunit 1B-A [K05757]
arpc1a (101078633): actin-related protein 2/3 complex subunit 1A [K05757]
arpc2 (101067101): actin-related protein 2/3 complex subunit 2 [K05758]
115250773: actin-related protein 2/3 complex subunit 2-like isoform X1 [K05758]
arpc3 (101069177): actin-related protein 2/3 complex subunit 3 isoform X1 [K05756]
arpc4 (101067348): actin-related protein 2/3 complex subunit 4 [K05755]
101066900: actin-related protein 2/3 complex subunit 4 [K05755]
101062581: actin-related protein 2/3 complex subunit 5-like [K05754]
arpc5b (101065032): actin-related protein 2/3 complex subunit 5 [K05754]
whamm (101069762): WASP homolog-associated protein with actin, membranes and microtubules [K20479]
101071646: wiskott-Aldrich syndrome protein isoform X1 [K05747]
vasp (105417035): vasodilator-stimulated phosphoprotein isoform X1 [K06274]
101062854: vasodilator-stimulated phosphoprotein-like [K06274]
prkacaa (101069822): cAMP-dependent protein kinase catalytic subunit alpha isoform X3 [K04345; EC 2.7.11.11]
101067856: cAMP-dependent protein kinase catalytic subunit alpha isoform X1 [K04345; EC 2.7.11.11]
prkacbb (101066292): cAMP-dependent protein kinase catalytic subunit beta isoform X2 [K04345; EC 2.7.11.11]
prkacba (101062935): cAMP-dependent protein kinase catalytic subunit alpha isoform X1 [K04345; EC 2.7.11.11]
rab13 (101077332): ras-related protein Rab-13 [K06109]
arhgef18a (101061451): rho guanine nucleotide exchange factor 18-like isoform X1 [K21066]
arhgef18b (101061443): LOW QUALITY PROTEIN: rho guanine nucleotide exchange factor 18-like [K21066]
rock1 (101070472): rho-associated protein kinase 1 isoform X1 [K04514; EC 2.7.11.39]
rock2a (101068674): rho-associated protein kinase 2 isoform X1 [K17388; EC 2.7.11.39]
101067715: rho-associated protein kinase 2-like isoform X1 [K17388; EC 2.7.11.39]
myl2a (101064268): myosin regulatory light chain 2, ventricular/cardiac muscle isoform [K10351]
myl2b (101071916): myosin regulatory light chain 2, ventricular/cardiac muscle isoform-like isoform X1 [K10351]
epb41l4b (101068824): band 4.1-like protein 4B isoform X1 [K21111]
stk11 (101074528): serine/threonine-protein kinase STK11 [K07298; EC 2.7.11.1]
prkaa2 (101076074): 5'-AMP-activated protein kinase catalytic subunit alpha-2 isoform X2 [K07198; EC 2.7.11.31]
prkaa1 (101065197): 5'-AMP-activated protein kinase catalytic subunit alpha-1 [K07198; EC 2.7.11.31]
prkab1b (101077063): 5'-AMP-activated protein kinase, regulatory beta subunit [K07199]
prkab2 (101075190): 5'-AMP-activated protein kinase, regulatory beta subunit [K07199]
prkab1a (101077896): 5'-AMP-activated protein kinase subunit beta-1 [K07199]
prkag3b (105416222): 5'-AMP-activated protein kinase subunit gamma-3 [K07200]
prkag3a (101064981): 5'-AMP-activated protein kinase, regulatory gamma subunit [K07200]
prkag2 (101074638): 5'-AMP-activated protein kinase subunit gamma-2 isoform X1 [K07200]
prkag1 (101070084): 5'-AMP-activated protein kinase subunit gamma-1 [K07200]
101071631: 5'-AMP-activated protein kinase, regulatory gamma subunit [K07200]
myh11b (778025): myosin-10 [K10352]
myh9 (101069272): myosin-9 [K10352]
myh11a (777989): myosin-11 isoform X1 [K10352]
101062147: myosin-10-like isoform X1 [K10352]
101065564: myosin-10-like isoform X1 [K10352]
777991: myosin-9 isoform X1 [K10352]
101062528: myosin light polypeptide 6-like isoform X2 [K12751]
myl6 (101078789): myosin light polypeptide 6-like [K12751]
myl9b (101062217): myosin regulatory light polypeptide 9 [K12755]
myl12.2 (101069867): myosin regulatory light chain 2, smooth muscle minor isoform-like [K12757]
myl12.1 (101079067): myosin regulatory light chain 2, smooth muscle minor isoform [K12757]
igsf5b (105417038): immunoglobulin superfamily member 5-like isoform X1 [K06786]
igsf5a (105418293): immunoglobulin superfamily member 5-like [K06786]
magi1b (101064875): membrane-associated guanylate kinase, WW and PDZ domain-containing protein 1 isoform X2 [K05631]
101076482: membrane-associated guanylate kinase, WW and PDZ domain-containing protein 1-like isoform X1 [K05631]
synpo (105417392): synaptopodin [K21112]
actn1 (101075286): alpha-actinin-1 isoform X3 [K05699]
actn4 (101078391): alpha-actinin-4 isoform X2 [K05699]
micall2a (101065881): MICAL-like protein 2 isoform X1 [K21068]
micall2b (101076978): MICAL-like protein 2 isoform X1 [K21068]
rab8a (101062202): ras-related protein Rab-8A [K07901]
101063247: ras-related protein Rab-8A-like [K07901]
rab8b (101062021): ras-related protein Rab-8B [K07902]
101064738: ras-related protein Rab-8B [K07902]
rapgef6 (101075836): rap guanine nucleotide exchange factor 6 isoform X1 [K08020]
101064935: ras-related protein Rap-1A [K04353]
rap1aa (101074250): ras-related protein Rap-1A [K04353]
101061453: integrin beta-1-like [K05719]
101067303: integrin beta-1-like [K05719]
afdnb (101078746): afadin-like [K05702]
afdna (101063677): afadin [K05702]
tjp2a (101076035): tight junction protein ZO-2-like isoform X5 [K06098]
tjp2b (101077970): tight junction protein ZO-2 isoform X1 [K06098]
rapgef2b (101068626): rap guanine nucleotide exchange factor 2 isoform X2 [K08018]
rap2c (101074132): ras-related protein Rap-2c [K07839]
marveld2a (101065810): MARVEL domain-containing protein 2 [K17291]
101061678: MARVEL domain-containing protein 2-like [K17291]
101071077: MARVEL domain-containing protein 2 [K17291]
101061990: tubulin alpha chain-like isoform X1 [K07374]
101067763: tubulin alpha-1C chain-like [K07374]
tuba5 (101062460): tubulin alpha-8 chain-like [K07374]
101061790: tubulin alpha-1A chain-like [K07374]
101079025: tubulin alpha-1C chain-like [K07374]
101062302: tubulin alpha-1C chain [K07374]
101072310: tubulin alpha-1C chain-like [K07374]
101074770: tubulin alpha chain-like [K07374]
101063283: tubulin alpha chain [K07374]
101067442: tubulin alpha chain-like [K07374]
101067523: tubulin alpha chain [K07374]
tuba1c (101079871): tubulin alpha chain-like [K07374]
101074678: tubulin alpha chain-like [K07374]
105418721: LOW QUALITY PROTEIN: tubulin alpha chain-like [K07374]
101066234: LOW QUALITY PROTEIN: tubulin alpha chain [K07374]
105419347: tubulin alpha chain-like [K07374]
101072673: tubulin alpha-1B chain-like [K07374]
115249092: tubulin alpha-1C chain-like [K07374]
115249138: tubulin alpha-1C chain-like [K07374]

## Compounds on the reference map, across all species
Calcium cation

## Related pathways
Adherens junction; Regulation of actin cytoskeleton
